Enzyme classification > EC_3 hydrolases > EC_3.2 glycosylase
Oryza sativa ssp. indica, MapMan bin assignment (PLAZA 5.0)

Identifier: 50.3.2
Parent bin: Enzyme classification > EC_3 hydrolases

Genes assigned to this bin (154):
OsR498G0100243500.01, OsR498G0100502400.01, OsR498G0100728900.01, OsR498G0100840300.01, OsR498G0101085300.01, OsR498G0101120600.01, OsR498G0101272700.01, OsR498G0101554700.01, OsR498G0101571600.01, OsR498G0101612100.01, OsR498G0101877100.01, OsR498G0101966500.01, OsR498G0102070800.01, OsR498G0102153200.01, OsR498G0102200800.01, OsR498G0102201400.01, OsR498G0102380900.01, OsR498G0102492100.01, OsR498G0102509100.01, OsR498G0102638700.01, OsR498G0102674100.01, OsR498G0102674300.01, OsR498G0102675100.01, OsR498G0102675700.01, OsR498G0102675900.01,
OsR498G0102679000.01, OsR498G0102685400.01, OsR498G0102685800.01, OsR498G0102686000.01, OsR498G0102689000.01, OsR498G0102689600.01, OsR498G0102690100.01, OsR498G0102690700.01, OsR498G0202898000.01, OsR498G0202903600.01, OsR498G0202934300.01, OsR498G0203152700.01, OsR498G0203166800.01, OsR498G0203351900.01, OsR498G0203998100.01, OsR498G0204745700.01, OsR498G0204849000.01, OsR498G0204882100.01, OsR498G0305153300.01, OsR498G0305447400.01, OsR498G0305461700.01, OsR498G0305493600.01, OsR498G0305753100.01, OsR498G0305850000.01, OsR498G0305935700.01,
OsR498G0305948900.01, OsR498G0306035500.01, OsR498G0306510000.01, OsR498G0306512700.01, OsR498G0306703500.01, OsR498G0306761600.01, OsR498G0306884800.01, OsR498G0306957100.01, OsR498G0307049100.01, OsR498G0307050300.01, OsR498G0307051700.01, OsR498G0307122500.01, OsR498G0307190300.01, OsR498G0307324500.01, OsR498G0307359400.01, OsR498G0408375400.01, OsR498G0408526500.01, OsR498G0408754800.01, OsR498G0408755600.01, OsR498G0408756000.01, OsR498G0408756800.01, OsR498G0408757800.01, OsR498G0408885000.01, OsR498G0409067600.01, OsR498G0409445000.01,
OsR498G0409505000.01, OsR498G0510079800.01, OsR498G0510271100.01, OsR498G0510674500.01, OsR498G0510674700.01, OsR498G0510676300.01, OsR498G0510677900.01, OsR498G0510678900.01, OsR498G0510710800.01, OsR498G0510770300.01, OsR498G0510889400.01, OsR498G0510937400.01, OsR498G0510956700.01, OsR498G0511101500.01, OsR498G0511247200.01, OsR498G0511272500.01, OsR498G0511427800.01, OsR498G0611572100.01, OsR498G0612275400.01, OsR498G0612380800.01, OsR498G0612677900.01, OsR498G0612716800.01, OsR498G0612717800.01, OsR498G0612863600.01, OsR498G0612912700.01,
OsR498G0612926500.01, OsR498G0612926900.01, OsR498G0613167000.01, OsR498G0613171300.01, OsR498G0613200500.01, OsR498G0713590100.01, OsR498G0713727500.01, OsR498G0713728300.01, OsR498G0713858900.01, OsR498G0713875600.01, OsR498G0714125300.01, OsR498G0714127900.01, OsR498G0714199900.01, OsR498G0714503600.01, OsR498G0714508400.01, OsR498G0714509400.01, OsR498G0714509800.01, OsR498G0714510800.01, OsR498G0714880900.01, OsR498G0714919000.01, OsR498G0714959300.01, OsR498G0815042100.01, OsR498G0815464100.01, OsR498G0815786100.01, OsR498G0815788600.01,
OsR498G0816441200.01, OsR498G0816442000.01, OsR498G0916843100.01, OsR498G0916887300.01, OsR498G0917537500.01, OsR498G0917721000.01, OsR498G0917725800.01, OsR498G0917727000.01, OsR498G0917759000.01, OsR498G0917787800.01, OsR498G0917788200.01, OsR498G0917788800.01, OsR498G0917813800.01, OsR498G1018119600.01, OsR498G1018192000.01, OsR498G1018437100.01, OsR498G1018466300.01, OsR498G1018513200.01, OsR498G1018963700.01, OsR498G1018966500.01, OsR498G1019210800.01, OsR498G1119530500.01, OsR498G1119715600.01, OsR498G1120097100.01, OsR498G1120252900.01,
OsR498G1120680000.01, OsR498G1120770000.01, OsR498G1221412500.01, OsR498G1221861300.01
